AGORA2 Lachnospiraceae nov ERR2230148: Citric acid cycle
Organism: Lachnospiraceae nov ERR2230148
8 reactions and 6 genes.
Reactions are grouped by the subsystem they have in other AGORA2 strains.

reaction | equation | compartment | EC | gene rule | PMID
ACONTa: aconitase (half-reaction A, Citrate hydro-lyase) | Citrate <=> cis-Aconitate + Water | cytoplasm | 4.2.1.3 | ERR2230148.contigs.RAST.CDS.1060 and unknown gene | -
ACONTb: aconitase (half-reaction B, Isocitrate hydro-lyase) | cis-Aconitate + Water <=> Isocitrate | cytoplasm | 4.2.1.3 | unknown gene and ERR2230148.contigs.RAST.CDS.1060 | -
ICDHx: isocitrate dehydrogenase NAD | Isocitrate + Nicotinamide adenine dinucleotide <=> 2-Oxoglutarate + Carbon dioxide + Nicotinamide adenine dinucleotide - reduced | cytoplasm | 1.1.1.41 | ERR2230148.contigs.RAST.CDS.357 | -
FRD3: fumarate reductase | 2-Demethylmenaquinol 8 + Fumarate => 2-Demethylmenaquinone 8 + Succinate | cytoplasm | 1.3.99.1 | - | -
FRD7: fumarate reductase | Fumarate + Ubiquinol-8 => Ubiquinone-8 + Succinate | cytoplasm | 1.3.99.1 | - | -
FUM: Fumarase | Fumarate + Water <=> L-malate | cytoplasm | 4.2.1.2 | ERR2230148.contigs.RAST.CDS.2022 or ERR2230148.contigs.RAST.CDS.2021 | -
PC: pyruvate carboxylase | ATP + Bicarbonate + Pyruvate => ADP + proton + Oxaloacetate + hydrogenphosphate | cytoplasm | 6.4.1.1 | ERR2230148.contigs.RAST.CDS.760 | -
PPCKr: phosphoenolpyruvate carboxykinase | ATP + Oxaloacetate <=> ADP + Carbon dioxide + Phosphoenolpyruvate | cytoplasm | 4.1.1.49 | ERR2230148.contigs.RAST.CDS.1747 | -